Lysine biosynthesis - Streptomyces sediminicola SCSIO 75703
KEGG pathway ssel00300
Organism: Streptomyces sediminicola SCSIO 75703
The steps and any description are KEGG's general ones. This genome's genes are matched to them by orthology.
Only part of this genome's gene assignments is listed here.
Class: Metabolism > Amino acid metabolism

[Lysine biosynthesis, succinyl-DAP pathway, aspartate => lysine (module M00016, complete in this genome)]
1) L-Aspartate => 4-Phospho-L-aspartate. Reaction R00480.
2) 4-Phospho-L-aspartate => L-Aspartate 4-semialdehyde. L-Aspartate 4-semialdehyde + Orthophosphate + NADP+ <=> 4-Phospho-L-aspartate + NADPH + H+ (R02291, EC 1.2.1.11). Catalysed by aspartate-semialdehyde dehydrogenase: VM636_14100, VM636_20340.
3) L-Aspartate 4-semialdehyde => (2S,4S)-4-Hydroxy-2,3,4,5-tetrahydrodipicolinate. Reaction R10147.
4) (2S,4S)-4-Hydroxy-2,3,4,5-tetrahydrodipicolinate => 2,3,4,5-Tetrahydrodipicolinate. 2,3,4,5-Tetrahydrodipicolinate + NAD+ + H2O <=> (2S,4S)-4-Hydroxy-2,3,4,5-tetrahydrodipicolinate + NADH + H+ (R04198, EC 1.17.1.8). Catalysed by 4-hydroxy-tetrahydrodipicolinate reductase: dapB (VM636_08015). Alternatively: 2,3,4,5-Tetrahydrodipicolinate + NADP+ + H2O <=> (2S,4S)-4-Hydroxy-2,3,4,5-tetrahydrodipicolinate + NADPH + H+ (R04199, EC 1.17.1.8). Catalysed by 4-hydroxy-tetrahydrodipicolinate reductase: dapB.
5) 2,3,4,5-Tetrahydrodipicolinate => N-Succinyl-2-L-amino-6-oxoheptanedioate. Succinyl-CoA + 2,3,4,5-Tetrahydrodipicolinate + H2O <=> CoA + N-Succinyl-2-L-amino-6-oxoheptanedioate (R04365, EC 2.3.1.117). Catalysed by 2,3,4,5-tetrahydropyridine-2,6-dicarboxylate N-succinyltransferase: dapD (VM636_23290).
6) N-Succinyl-2-L-amino-6-oxoheptanedioate <=> N-Succinyl-LL-2,6-diaminoheptanedioate. Reaction R04475.
7) N-Succinyl-LL-2,6-diaminoheptanedioate => LL-2,6-Diaminoheptanedioate. Reaction R02734.
8) LL-2,6-Diaminoheptanedioate <=> meso-2,6-Diaminoheptanedioate (R02735, EC 5.1.1.7). Catalysed by diaminopimelate epimerase: dapF (VM636_07740).
9) meso-2,6-Diaminoheptanedioate => L-Lysine. Reaction R00451.

[Further reactions]
UDP-N-acetylmuramoyl-L-alanyl-gamma-D-glutamyl-meso-2,6-diaminopimelate => UDP-N-acetylmuramoyl-L-alanyl-D-glutamyl-6-carboxy-L-lysyl-D-alanyl-D-alanine. ATP + UDP-N-acetylmuramoyl-L-alanyl-gamma-D-glutamyl-meso-2,6-diaminopimelate + D-Alanyl-D-alanine <=> ADP + Orthophosphate + UDP-N-acetylmuramoyl-L-alanyl-D-glutamyl-6-carboxy-L-lysyl-D-alanyl-D-alanine (R04617, EC 6.3.2.10). Catalysed by UDP-N-acetylmuramoyl-tripeptide--D-alanyl-D-alanine ligase: murF (VM636_22545).

[Modules complete in this genome]
Lysine biosynthesis, succinyl-DAP pathway, aspartate => lysine (M00016)
